Pentose and glucuronate interconversion in Diploscapter pachys

Class: Carbohydrate metabolism. Proteins placed by automatic annotation (unreviewed entries).

Member: glucuronate isomerase (EC 5.3.1.12). Genes: WR25_15356 (A0A2A2KCU2)
  D-glucuronate = D-fructuronate [RHEA:13049]
